# Vesicle trafficking > post-Golgi trafficking > clathrin coated vesicle (CCV) machinery > AP-4 vacuole cargo adaptor complex > large subunit epsilon (AP4E)

Organism: Arabidopsis thaliana
Source: MapMan bin assignment (PLAZA 5.0)

Genes assigned to this bin (1):
- AT1G31730 (Adaptin family protein)

Identifier: 22.3.1.5.1
Parent bin: Vesicle trafficking > post-Golgi trafficking > clathrin coated vesicle (CCV) machinery > AP-4 vacuole cargo adaptor complex
